Oxidative Phosphorylation in Salinimicrobium xinjiangense DSM 19287
Subsystem of EMBL GEMs Salinimicrobium xinjiangense DSM 19287, a genome-scale metabolic model of Salinimicrobium xinjiangense DSM 19287. It holds 7 reactions and 12 genes.
The model file names no subsystems; reactions are grouped by the subsystem or pathway that their identifiers have in BiGG, VMH, KEGG or MetaCyc, so a group may be only a fragment of its pathway.

- ATP [cytosol] + H2O [cytosol] + Calcium [extracellular space] => ADP [cytosol] + Calcium [cytosol] + H+ [cytosol] + Phosphate [cytosol]. Calcium transport via ABC system (EC 3.6.3.8), encoded by WP_029036926.1 or WP_029038738.1.
- Ubiquinone-8 [cytosol] + D-Glucose [periplasm] + H2O [periplasm] => Ubiquinol-8 [cytosol] + D-Gluconate [periplasm] + H+ [periplasm]. Glucose dehydrogenase (ubiquinone-8 as acceptor) (periplasm), encoded by WP_084625552.1.
- H+ + Menaquinone 8 + NADH => Menaquinol 8 + NAD+ in the cytosol. NADH dehydrogenase (menaquinone-8 & 0 protons), encoded by WP_029038714.1.
- H+ + NADH + Ubiquinone-8 => NAD+ + Ubiquinol-8 in the cytosol. NADH dehydrogenase (ubiquinone-8 ), encoded by WP_029037054.1.
- H+ + NADPH + Ubiquinone-8 => NADP+ + Ubiquinol-8 in the cytosol. NADPH Quinone Reductase (Ubiquinone-8), encoded by WP_051205340.1.
- H+ + Menaquinone 8 + NADPH => Menaquinol 8 + NADP+ in the cytosol. NADPH Quinone Reductase (Menaquinone-8), encoded by WP_029038714.1.
- H+ + NADPH + Oxidized thioredoxin => NADP+ + Reduced thioredoxin in the cytosol. Thioredoxin reductase (NADPH) (EC 1.8.1.9), encoded by WP_029035995.1 or WP_029036756.1 or WP_029037280.1 or WP_029037412.1 or WP_029038302.1 or (WP_029036756.1 and WP_029037412.1) or (WP_029037412.1 and WP_029037896.1).